Riboflavin metabolism in Nocardia araoensis NBRC 100135
Subsystem of 1206722.4 (emmamglass/ProbioticsAndWomensHealth), a genome-scale metabolic model of Nocardia araoensis NBRC 100135. It holds 12 reactions and 25 genes.
The model file names no subsystems; reactions are grouped by the subsystem or pathway that their identifiers have in BiGG, VMH, KEGG or MetaCyc, so a group may be only a fragment of its pathway.
Gene identifiers with a prefix, such as nfa:NFA_33100, appear to be sequence matches in KEGG and can belong to other species.

1. 5-Amino-6-(5-Phosphoribitylamino)Uracil:Nadp+ 1'-Oxidoreductase (rxn33143_c), EC 1.1.1.193
   5-Amino-6--5-phosphoribitylaminouracil + NADP ⇌ 5-Amino-6--5-phosphoribosylaminouracil + NADPH + H+  (cytosol)
   Genes: nfa:NFA_33100 or psim:KR76_12360 or spiu:SPICUR_06805 or celz:E5225_08625 or mtua:CSH63_04345 or sphq:BWQ93_16430 or nfa:NFA_33110 or sco:SCO6058 or nda:Ndas_0770

2. GTP 7,8-8,9-dihydrolase (diphosphate-forming) (rxn32287_c), EC 3.5.4.25
   3 H2O + GTP → PPi + Formate + 3 H+ + 2,5-Diamino-6-(5'-phosphoribosylamino)-4-pyrimidineone  (cytosol)
   Genes: ncy:NOCYR_2792 or arn:CGK93_10245 or noz:DMB37_07135 or nsr:NS506_06788

3. 2,5-Diamino-6-hydroxy-4-(5-phosphoribosylamino)-pyrimidine 2-aminohydrolase (rxn32932_c), EC 3.5.4.26
   2,5-Diamino-6-(5'-phosphoribosylamino)-4-pyrimidineone + H2O + H+ → NH3 + 5-Amino-6--5-phosphoribosylaminouracil  (cytosol)
   Genes: psim:KR76_12360 or spiu:SPICUR_06805 or celz:E5225_08625 or mtua:CSH63_04345 or sphq:BWQ93_16430 or nfa:NFA_33110

4. 2,5-Diamino-6-(5-Phospho-D-Ribitylamino)Pyrimidin-4(3H)-One:Nad+ 1'-Oxidoreductase (rxn10504_c), EC 1.1.1.302
   NADH + H+ + 2,5-Diamino-6-(5'-phosphoribosylamino)-4-pyrimidineone ⇌ 2,5-diamino-6-ribitylamino-4(3H)-pyrimidinone 5'-phosphate + NAD  (cytosol)
   Genes: kfl:Kfla_2502

5. 2,5-Diamino-6-(5-Phospho-D-Ribitylamino)Pyrimidin-4(3H)-One:Nadp+ 1'-Oxidoreductase (rxn10505_c), EC 1.1.1.302
   NADPH + H+ + 2,5-Diamino-6-(5'-phosphoribosylamino)-4-pyrimidineone ⇌ NADP + 2,5-diamino-6-ribitylamino-4(3H)-pyrimidinone 5'-phosphate  (cytosol)
   Genes: kfl:Kfla_2502

6. 3,4-Dihydroxy-2-butanone 4-phosphate synthase (rxn32814_c), EC 4.1.99.12
   D-Ribulose5-phosphate → 3-4-dihydroxy-2-butanone4-phosphate + Formate + H+  (cytosol)
   Genes: noz:DMB37_07135 or nsr:NS506_06788

7. 5-amino-6-(D-ribitylamino)uracil butanedionetransferase (rxn32021_c), EC 2.5.1.78
   4--1-D-Ribitylamino-5-aminouracil + 3-4-dihydroxy-2-butanone4-phosphate → 2 H2O + Phosphate + H+ + 6-7-Dimethyl-8--1-D-ribityllumazine  (cytosol)
   Genes: nbr:O3I_011175 or nbr:O3I_028105

8. 6,7-Dimethyl-8-(1-D-ribityl)lumazine:6,7-dimethyl-8-(1-D-ribityl) (rxn32591_c), EC 2.5.1.9
   2 6-7-Dimethyl-8--1-D-ribityllumazine + H+ → Riboflavin + 4--1-D-Ribitylamino-5-aminouracil  (cytosol)
   Genes: nbr:O3I_028115

9. ATP:riboflavin 5'-phosphotransferase (rxn32424_c), EC 2.7.1.26
   ATP + Riboflavin ⇌ ADP + FMN  (cytosol)
   Genes: ncy:NOCYR_3759 or clo:HMPREF0868_0253 or sbr:SY1_23010

10. Fmn Hydrolase (rxn38689_c), EC 3.1.3.-, 3.1.3.102, 3.1.3.2
   H2O + FMN → Phosphate + H+ + Riboflavin  (cytosol)
   Genes: tsc:TSC_c23860 or nbr:O3I_034130

11. ATP:FMN adenylyltransferase (rxn33129_c), EC 2.7.7.2
   ATP + FMN → PPi + FAD  (cytosol)
   Genes: mig:Metig_0700 or ncy:NOCYR_3759 or clo:HMPREF0868_0253 or sbr:SY1_23010

12. 5-amino-6-(5-phosphoribitylamino)uracil phosphatase (rxn31834_c), EC 3.1.3.-, 3.1.3.104
   H2O + 5-Amino-6--5-phosphoribitylaminouracil → Phosphate + 4--1-D-Ribitylamino-5-aminouracil  (cytosol)
   Genes: tsc:TSC_c23860 or blut:EW640_12770 or tum:CBW65_01075

Genes: nfa:NFA_33100, psim:KR76_12360, spiu:SPICUR_06805, celz:E5225_08625, mtua:CSH63_04345, sphq:BWQ93_16430, nfa:NFA_33110, sco:SCO6058, nda:Ndas_0770, nbr:O3I_028115, kfl:Kfla_2502, ncy:NOCYR_2792, arn:CGK93_10245, noz:DMB37_07135, nsr:NS506_06788, tsc:TSC_c23860, blut:EW640_12770, tum:CBW65_01075, nbr:O3I_034130, mig:Metig_0700, ncy:NOCYR_3759, clo:HMPREF0868_0253, sbr:SY1_23010, nbr:O3I_011175, nbr:O3I_028105